Organism: Morus notabilis. Proteins placed by automatic annotation (unreviewed entries).

Member: gluconokinase (EC 2.7.1.12). Genes: L484_013567 (W9R0G9)
  D-gluconate + ATP = 6-phospho-D-gluconate + ADP + H(+) [RHEA:19433]

Pathway: D-gluconate degradation (carbohydrate acid metabolism) in Morus notabilis.
